One subsystem of EMBL GEMs Legionella londiniensis ATCC 49505, a genome-scale metabolic model of Legionella londiniensis ATCC 49505: 36 reactions and 27 genes.
The model file names no subsystems; reactions are grouped by the subsystem or pathway that their identifiers have in BiGG, VMH, KEGG or MetaCyc, so a group may be only a fragment of its pathway.

- ATP [cytosol] + Calcium [cytosol] + H2O [cytosol] => ADP [cytosol] + H+ [cytosol] + Phosphate [cytosol] + Calcium [extracellular space]. Calcium efflux  via ABC system (EC 3.6.3, 3.6.3.8), encoded by WP_058529483.1.
- Cadmium [cytosol] + H+ [extracellular space] + Potassium [extracellular space] => H+ [cytosol] + Potassium [cytosol] + Cadmium [extracellular space]. Cadminum transport out via antiport, encoded by WP_058528331.1.
- ATP [cytosol] + H2O [cytosol] + Choline sulfate [extracellular space] => ADP [cytosol] + H+ [cytosol] + Phosphate [cytosol] + Choline sulfate [cytosol]. Choline sulfate transport in via ABC system, no gene assigned.
- Citrate [extracellular space] + H+ [extracellular space] + Mn2+ [extracellular space] => Citrate [cytosol] + H+ [cytosol] + Mn2+ [cytosol]. Citrate transport in via Mn complex, no gene assigned.
- Co2+ [cytosol] <=> Co2+ [extracellular space]. Cobalt (Co+2) transport via diffusion (extracellular to cytoplasm), no gene assigned.
- ATP [cytosol] + Cu2+ [cytosol] + H2O [cytosol] => ADP [cytosol] + H+ [cytosol] + Phosphate [cytosol] + Cu2+ [extracellular space]. Copper export via ATPase (EC 3.6.3.4), encoded by WP_058528974.1.
- ATP [cytosol] + H2O [cytosol] + Cys-Gly [extracellular space] => ADP [cytosol] + Cys-Gly [cytosol] + H+ [cytosol] + Phosphate [cytosol]. Dipeptide transport via ABC system  cgly, no gene assigned.
- ATP [cytosol] + H2O [cytosol] + Fe2+ [extracellular space] => ADP [cytosol] + Fe2+ [cytosol] + H+ [cytosol] + Phosphate [cytosol]. Iron (II) transport via ABC system, encoded by WP_058528290.1 or WP_058529042.1.
- Formate [cytosol] + H+ [extracellular space] => H+ [cytosol] + Formate [extracellular space]. Formate transport out via proton antiport, no gene assigned.
- Fumarate [extracellular space] + H+ [extracellular space] <=> Fumarate [cytosol] + H+ [cytosol]. Fumarate reversible transport via symport, encoded by WP_058528123.1.
- 2 Phosphate [cytosol] + D-Glucose 1-phosphate [extracellular space] => D-Glucose 1-phosphate [cytosol] + 2 Phosphate [extracellular space]. Glucose 1 phosphate transport via phosphate antiport, no gene assigned.
- D-Galacturonate [extracellular space] + H+ [extracellular space] <=> D-Galacturonate [cytosol] + H+ [cytosol]. D-galacturonate transport via proton symport, reversible, encoded by WP_058528139.1 or WP_058528275.1.
- D-Glucuronate [extracellular space] + H+ [extracellular space] <=> D-Glucuronate [cytosol] + H+ [cytosol]. D-glucuronate transport via proton symport, reversible, encoded by WP_058528139.1 or WP_058528275.1.
- H+ [extracellular space] + L-Histidine [extracellular space] <=> H+ [cytosol] + L-Histidine [cytosol]. L histidine reversible transport via proton symport, encoded by WP_058528147.1 or WP_058529425.1.
- H+ [extracellular space] + L-Isoleucine [extracellular space] <=> H+ [cytosol] + L-Isoleucine [cytosol]. L isoleucine reversible transport via proton symport, no gene assigned.
- H+ [extracellular space] + L-Malate [extracellular space] <=> H+ [cytosol] + L-Malate [cytosol]. L malate reversible transport via proton symport, encoded by WP_058528123.1.
- H+ [periplasm] + L-Malate [periplasm] <=> H+ [cytosol] + L-Malate [cytosol]. Malate transport via diffusion (periplasm to cytosol), no gene assigned.
- ATP [cytosol] + H2O [cytosol] + Maltose [extracellular space] => ADP [cytosol] + H+ [cytosol] + Maltose [cytosol] + Phosphate [cytosol]. Maltose transport via ABC system (EC 3.6.3.19), no gene assigned.
- ATP [cytosol] + H2O [cytosol] + L-Methionine [extracellular space] => ADP [cytosol] + H+ [cytosol] + L-Methionine [cytosol] + Phosphate [cytosol]. L-methionine transport via ABC system, encoded by WP_058528358.1 and WP_058528359.1 and WP_058528360.1.
- Magnesium [extracellular space] => Magnesium [cytosol]. Magnesium transport in/out via permease (no H+), encoded by WP_058529605.1.
- Sodium [cytosol] + 2 H+ [extracellular space] => 2 H+ [cytosol] + Sodium [extracellular space]. Sodium proton antiporter (H:NA is 2), encoded by WP_058529554.1.
- ATP [cytosol] + H2O [cytosol] + Nickel [extracellular space] => ADP [cytosol] + H+ [cytosol] + Nickel [cytosol] + Phosphate [cytosol]. Nickel transport via ABC system (EC 3.6.3.24), encoded by WP_058528253.1 and WP_058529819.1.
- H+ [extracellular space] + Nitrate [extracellular space] => H+ [cytosol] + Nitrate [cytosol]. Nitrate transport in via proton symport, encoded by WP_058529686.1.
- H+ [periplasm] + Octadecanoate (n-C18:0) [periplasm] => H+ [cytosol] + Octadecanoate (n-C18:0) [cytosol]. Octadecanoate transport via proton symport, encoded by WP_058528368.1.
- H+ [periplasm] + Octadecenoate (n-C18:1) [periplasm] => H+ [cytosol] + Octadecenoate (n-C18:1) [cytosol]. Octadecenoate transport via proton symport, encoded by WP_058528368.1.
- H+ [extracellular space] + O-Phospho-L-serine [extracellular space] <=> H+ [cytosol] + O-Phospho-L-serine [cytosol]. O Phospho L serine transport in via proton symport, no gene assigned.
- ATP [cytosol] + H2O [cytosol] + Putrescine [extracellular space] => ADP [cytosol] + H+ [cytosol] + Phosphate [cytosol] + Putrescine [cytosol]. Putrescine transport via ABC system (EC 3.6.3.31), encoded by WP_058528604.1 and WP_058528605.1 and WP_058528606.1 and WP_058528607.1.
- Putrescine [cytosol] + Agmatine [periplasm] <=> Agmatine [cytosol] + Putrescine [periplasm]. Agmatine/putrescine antiporter (periplasm), no gene assigned.
- ATP [cytosol] + H2O [cytosol] + L-Serine [periplasm] => ADP [cytosol] + H+ [cytosol] + Phosphate [cytosol] + L-Serine [cytosol]. L-serine transport via ABC system (periplasm), no gene assigned.
- H+ [extracellular space] + L-Serine [extracellular space] <=> H+ [cytosol] + L-Serine [cytosol]. L serine reversible transport via proton symport, encoded by WP_083503240.1.
- H+ [extracellular space] + Sulfate [extracellular space] => H+ [cytosol] + Sulfate [cytosol]. Sulfate transport in via proton symport, encoded by WP_083503285.1 or WP_083503321.1.
- ATP [cytosol] + H2O [cytosol] + Spermidine [extracellular space] => ADP [cytosol] + H+ [cytosol] + Phosphate [cytosol] + Spermidine [cytosol]. Spermidine transport via ABC system (EC 3.6.3.31), encoded by WP_058528604.1 and WP_058528605.1 and WP_058528606.1 and WP_058528607.1.
- Sulfur [extracellular space] <=> Sulfur [cytosol]. Sulfur diffusion, spontaneous (no gene).
- H+ [extracellular space] + L-Threonine [extracellular space] <=> H+ [cytosol] + L-Threonine [cytosol]. L threonine reversible transport via proton symport, no gene assigned.
- H+ [extracellular space] + L-Tyrosine [extracellular space] <=> H+ [cytosol] + L-Tyrosine [cytosol]. L tyrosine reversible transport via proton symport, encoded by WP_058528157.1.
- Zinc [cytosol] + H+ [extracellular space] + Potassium [extracellular space] => H+ [cytosol] + Potassium [cytosol] + Zinc [extracellular space]. Zinc transport out via antiport, encoded by WP_058528331.1.

Subsystem: Transport